GMP biosynthesis in Mycobacterium [tuberculosis] TKK-01-0051

Class: Purine metabolism. Proteins placed by automatic annotation (unreviewed entries).

Sub-pathway: GMP from XMP (L-Gln route)
Step 1 of 1: GMP synthase (glutamine-hydrolyzing) (EC 6.3.5.2). Genes: guaA (K875_01291, A0A051UHM3)
  XMP + L-glutamine + ATP + H2O = GMP + L-glutamate + AMP + diphosphate + 2 H(+) [RHEA:11680]
